One subsystem of EMBL GEMs Flavobacterium branchiophilum FL 15, a genome-scale metabolic model of Flavobacterium branchiophilum FL 15: 9 reactions and 4 genes.
The model file names no subsystems; reactions are grouped by the subsystem or pathway that their identifiers have in BiGG, VMH, KEGG or MetaCyc, so a group may be only a fragment of its pathway.

1. Allantoinase, EC 3.5.2.5
   Allantoin + H2O → Allantoate + H+  (cytosol)
   Genes: WP_014083263.1

2. GLYCL 2, EC 2.1.2.10
   CO2 + 5,10-Methylenetetrahydrofolate + NADH + Ammonium → Glycine + NAD+ + 5,6,7,8-Tetrahydrofolate  (cytosol)
   Genes: WP_014084301.1

3. Carboxylic acid dissociation
   CO2 + H2O ⇌ Carbonic acid  (cytosol)
   Genes: WP_014083624.1

4. Nitrate reductase (Ubiquinol-8)
   Ubiquinol-8 [cytosol] + Nitrate [periplasm] → Ubiquinone-8 [cytosol] + H2O [periplasm] + Nitrite [periplasm]

5. Nitrite Reductase (Ubiquinole-8, periplasm)
   3 Ubiquinol-8 [cytosol] + 2 H+ [periplasm] + Nitrite [periplasm] → 3 Ubiquinone-8 [cytosol] + 2 H2O [periplasm] + Ammonium [periplasm]

6. Nitrite Reductase (Menaquinole-8, periplasm)
   3 Menaquinol 8 [cytosol] + 2 H+ [periplasm] + Nitrite [periplasm] → 3 Menaquinone 8 [cytosol] + 2 H2O [periplasm] + Ammonium [periplasm]

7. Nitric oxide dioxygenase, EC 1.14.12.17
   NADH + 2 Nitric oxide + 2 O2 → H+ + NAD+ + 2 Nitrate  (cytosol)
   Genes: WP_014085031.1

8. Nitric oxide dioxygenase, EC 1.14.12.17
   NADPH + 2 Nitric oxide + 2 O2 → H+ + NADP+ + 2 Nitrate  (cytosol)
   Genes: WP_014085031.1

9. Ureidoglycolate hydrolase, EC 3.5.3.19
   2 H+ + H2O + (-)-Ureidoglycolate → CO2 + Glyoxylate + 2 Ammonium  (cytosol)

Subsystem: Nitrogen metabolism